Pathway: Glycerophospholipid metabolism - Burkholderia dolosa
KEGG pathway bdl00564
Organism: Burkholderia dolosa (Prokaryotes > Bacteria > Betaproteobacteria > Burkholderia)
The steps and any description are KEGG's general ones. This genome's genes are matched to them by orthology.
Class: Metabolism > Lipid metabolism

Phosphatidylethanolamine (PE) biosynthesis, PA => PS => PE (module M00093, complete in this genome)
(1) Phosphatidate => CDP-diacylglycerol. CTP + Phosphatidate <=> Diphosphate + CDP-diacylglycerol (R01799, EC 2.7.7.41). Catalysed by phosphatidate cytidylyltransferase: AK34_1092, AK34_1801.
(2) CDP-diacylglycerol => Phosphatidylserine. CDP-diacylglycerol + L-Serine <=> CMP + Phosphatidylserine (R01800, EC 2.7.8.8). Catalysed by CDP-diacylglycerol---serine O-phosphatidyltransferase: pssA (AK34_849).
(3) Phosphatidylserine => Phosphatidylethanolamine. Phosphatidylserine <=> Phosphatidylethanolamine + CO2 (R02055, EC 4.1.1.65). Catalysed by phosphatidylserine decarboxylase: AK34_5169, AK34_848.

Further reactions
- 1,2-Diacyl-sn-glycerol => Phosphatidate. ATP + 1,2-Diacyl-sn-glycerol <=> ADP + Phosphatidate (R02240, EC 2.7.1.107). Catalysed by diacylglycerol kinase (ATP): AK34_838.
- Phosphatidylcholine => Choline phosphate + 1,2-Diacyl-sn-glycerol. Phosphatidylcholine + H2O <=> 1,2-Diacyl-sn-glycerol + Choline phosphate (R01312, EC 3.1.4.3). Catalysed by phospholipase C: AK34_152, AK34_1988, AK34_3183, AK34_3256, AK34_4054.
- sn-Glycero-3-phosphocholine => sn-Glycerol 3-phosphate + Choline. sn-Glycero-3-phosphocholine + H2O <=> Choline + sn-Glycerol 3-phosphate (R01030, EC 3.1.4.46). Catalysed by glycerophosphoryl diester phosphodiesterase: AK34_2745.
- sn-Glycerol 3-phosphate <=> Glycerone phosphate. sn-Glycerol 3-phosphate + NAD+ <=> Glycerone phosphate + NADH + H+ (R00842, EC 1.1.1.94). Catalysed by glycerol-3-phosphate dehydrogenase (NAD(P)+): AK34_250.
- 1-Acyl-sn-glycerol 3-phosphate => Phosphatidate. Phosphatidate + CoA <=> 1-Acyl-sn-glycerol 3-phosphate + Acyl-CoA (R02241, EC 2.3.1.51). Catalysed by 1-acyl-sn-glycerol-3-phosphate acyltransferase: AK34_2309, AK34_385.
- sn-Glycerol 3-phosphate <=> Glycerone phosphate. sn-Glycerol 3-phosphate + NADP+ <=> Glycerone phosphate + NADPH + H+ (R00844, EC 1.1.1.94). Catalysed by glycerol-3-phosphate dehydrogenase (NAD(P)+): AK34_250.
- sn-Glycerol 3-phosphate <=> Glycerone phosphate. sn-Glycerol 3-phosphate + FAD <=> Glycerone phosphate + FADH2 (R00848, EC 1.1.5.3). Catalysed by glycerol-3-phosphate dehydrogenase: AK34_411; glycerol-3-phosphate dehydrogenase subunit C: AK34_4595.
- sn-Glycerol 3-phosphate => 1-Acyl-sn-glycerol 3-phosphate. Acyl phosphate + sn-Glycerol 3-phosphate <=> 1-Acyl-sn-glycerol 3-phosphate + Orthophosphate (R12241, EC 2.3.1.275). Catalysed by acyl phosphate:glycerol-3-phosphate acyltransferase: plsY (AK34_527).
- Phosphatidylethanolamine => Ethanolamine phosphate + 1,2-Diacyl-sn-glycerol. Phosphatidylethanolamine + H2O <=> 1,2-Diacyl-sn-glycerol + Ethanolamine phosphate (R02052, EC 3.1.4.3). Catalysed by phospholipase C: AK34_152, AK34_1988, AK34_3183, AK34_3256, AK34_4054.
- Ethanolamine <=> Acetaldehyde. Ethanolamine <=> Acetaldehyde + Ammonia (R00749, EC 4.3.1.7). Catalysed by ethanolamine ammonia-lyase large subunit: AK34_2957; ethanolamine ammonia-lyase small subunit: AK34_2956.
- sn-Glycero-3-phosphoethanolamine => Ethanolamine + sn-Glycerol 3-phosphate. sn-Glycero-3-phosphoethanolamine + H2O <=> Ethanolamine + sn-Glycerol 3-phosphate (R01470, EC 3.1.4.46). Catalysed by glycerophosphoryl diester phosphodiesterase: AK34_2745.
- CDP-diacylglycerol => Phosphatidylglycerophosphate. CDP-diacylglycerol + sn-Glycerol 3-phosphate <=> CMP + Phosphatidylglycerophosphate (R01801, EC 2.7.8.5). Catalysed by CDP-diacylglycerol---glycerol-3-phosphate 3-phosphatidyltransferase: pgsA (AK34_2027).
- Phosphatidylglycerophosphate => Phosphatidylglycerol. Phosphatidylglycerophosphate + H2O <=> Phosphatidylglycerol + Orthophosphate (R02029, EC 3.1.3.27). Catalysed by phosphatidylglycerophosphatase A: AK34_2516.
- Phosphatidylglycerol => 1,2-Diacyl-sn-glycerol + 1,2-Diacyl-sn-glycerol. Phosphatidylglycerol + H2O <=> 1,2-Diacyl-sn-glycerol + sn-Glycerol 3-phosphate (R02027, EC 3.1.4.3). Catalysed by phospholipase C: AK34_152, AK34_1988, AK34_3183, AK34_3256, AK34_4054.
- Phosphatidylglycerol => Cardiolipin. 2 Phosphatidylglycerol <=> Cardiolipin + Glycerol (R07390, EC 2.7.8.-). Catalysed by cardiolipin synthase A/B: cls (AK34_1073), AK34_366.
- Phosphatidylglycerol => Cardiolipin. Phosphatidylglycerol + Phosphatidylethanolamine <=> Cardiolipin + Ethanolamine (R11062, EC 2.7.8.-). Catalysed by cardiolipin synthase C: AK34_338.

Other genes on the map
- AK34_2518: putative phosphoserine phosphatase [K21830; EC 3.1.3.75]

Modules complete in this genome
- Phosphatidylethanolamine (PE) biosynthesis, PA => PS => PE (M00093)
